A KEGG organism pathway
Organism: Ruminococcus sp. SR1/5 (Prokaryotes > Bacteria > Clostridia > Ruminococcus)
Projected from a reference pathway through KEGG orthologs, so not all of it need apply to this organism.
Only part of this genome's gene assignments is listed here.

## Reactions
Chloroacetaldehyde => Chloroacetic acid. Chloroacetaldehyde + NAD+ + H2O <=> Chloroacetic acid + NADH + H+ (R05286, EC 1.2.1.3). Catalysed by aldehyde dehydrogenase (NAD+): CK1_37570.
trans-3-Chloro-2-propene-1-ol => trans-3-Chloroallyl aldehyde. trans-3-Chloro-2-propene-1-ol + NAD+ <=> trans-3-Chloroallyl aldehyde + NADH + H+ (R05233, EC 1.1.1.1). Catalysed by acetaldehyde dehydrogenase / alcohol dehydrogenase: CK1_24440.
trans-3-Chloroallyl aldehyde => trans-3-Chloroacrylic acid. trans-3-Chloroallyl aldehyde + H2O <=> trans-3-Chloroacrylic acid + 2 H+ (R05237, EC 1.2.1.3). Catalysed by aldehyde dehydrogenase (NAD+): CK1_37570.
cis-3-Chloro-2-propene-1-ol => cis-3-Chloroallyl aldehyde. cis-3-Chloro-2-propene-1-ol + NAD+ <=> cis-3-Chloroallyl aldehyde + NADH + H+ (R05234, EC 1.1.1.1). Catalysed by acetaldehyde dehydrogenase / alcohol dehydrogenase: CK1_24440.
cis-3-Chloroallyl aldehyde => cis-3-Chloroacrylic acid. cis-3-Chloroallyl aldehyde + H2O <=> cis-3-Chloroacrylic acid + 2 H+ (R05238, EC 1.2.1.3). Catalysed by aldehyde dehydrogenase (NAD+): CK1_37570.
Acetylene => Ethylene. Acetylene + Reduced ferredoxin + 2 H+ + ATP + H2O <=> Ethylene + Oxidized ferredoxin + ADP + Orthophosphate (R05496, EC 1.18.6.1). Catalysed by nitrogenase iron protein NifH: CK1_21170.

This pathway is Chloroalkane and chloroalkene degradation - Ruminococcus sp. SR1/5.
KEGG pathway rum00625
Class: Metabolism > Xenobiotics biodegradation and metabolism
